EMBL GEMs Microbacterium oxydans: Glycine and Serine Metabolism
Organism: Microbacterium oxydans
10 reactions and 12 genes.
The model file names no subsystems; reactions are grouped by the subsystem or pathway that their identifiers have in BiGG, VMH, KEGG or MetaCyc, so a group may be only a fragment of its pathway.

- NADP+ + D-Serine <=> 2-Aminomalonate semialdehyde + H+ + NADPH in the cytosol. D-serine dehydrogenase, encoded by WP_091034517.1.
- NADP+ + L-Serine <=> 2-Aminomalonate semialdehyde + H+ + NADPH in the cytosol. L-serine dehydrogenase (EC 1.1.1.276), encoded by WP_091029395.1 or WP_091034517.1.
- ATP + (R)-Glycerate => D-Glycerate 2-phosphate + ADP + H+ in the cytosol. Glycerate kinase (EC 2.7.1.31), encoded by WP_091030194.1.
- 3-Phospho-D-glycerate + NAD+ => 3-Phosphohydroxypyruvate + H+ + NADH in the cytosol. Phosphoglycerate dehydrogenase (EC 1.1.1.95), encoded by WP_091027427.1 or WP_091028192.1 or WP_091032533.1.
- 3-Phosphohydroxypyruvate + L-Glutamate => 2-Oxoglutarate + O-Phospho-L-serine in the cytosol. Phosphoserine transaminase (EC 2.6.1.52), encoded by WP_091029124.1.
- H2O + O-Phospho-L-serine => Phosphate + L-Serine in the cytosol. Phosphoserine phosphatase (L-serine) (EC 3.1.3.3), encoded by WP_091036822.1.
- L-Serine + 5,6,7,8-Tetrahydrofolate <=> Glycine + H2O + 5,10-Methylenetetrahydrofolate in the cytosol. Glycine hydroxymethyltransferase, reversible (EC 2.1.2.1), encoded by WP_091034689.1.
- L-Serine => Ammonium + Pyruvate in the cytosol. L-serine deaminase (EC 4.3.1.19), encoded by WP_091034280.1 or WP_091035590.1.
- D-Serine => Ammonium + Pyruvate in the cytosol. D-serine deaminase (EC 4.3.1.18), encoded by WP_091035590.1.
- NAD+ + L-Threonine => L-2-Amino-3-oxobutanoate + H+ + NADH in the cytosol. L-threonine dehydrogenase (EC 1.1.1.103), encoded by WP_091027506.1.